Organism: Helianthus annuus
Source: MapMan bin assignment (PLAZA 5.0)

Genes assigned to this bin (2):
- HanXRQChr08g0234031
- HanXRQChr10g0309731

MapMan bin: RNA processing > RNA modification > tRNA methylation > tRNA cytidine-methyltransferase (TRM140)
Identifier: 16.5.7.13
Parent bin: RNA processing > RNA modification > tRNA methylation
